L-proline degradation into L-glutamate in Actinomadura syzygii

Class: Amino-acid degradation. Proteins placed by automatic annotation (unreviewed entries).

Sub-pathway: L-glutamate from L-proline
Step 1 of 2: proline dehydrogenase (EC 1.5.5.2). Genes: FXF65_17370 (A0A5D0U7R6), FXF65_19565 (A0A5D0U872)
  L-proline + a quinone = (S)-1-pyrroline-5-carboxylate + a quinol + H(+) [RHEA:23784]
Step 2 of 2: L-glutamate gamma-semialdehyde dehydrogenase (EC 1.2.1.88). Genes: pruA (FXF65_33890, A0A5D0TWM3), pruA (FXF65_19570, A0A5D0U7Z9)
  L-glutamate 5-semialdehyde + NAD(+) + H2O = L-glutamate + NADH + 2 H(+) [RHEA:30235]
